# Fructose and mannose metabolism - Acinetobacter wuhouensis
KEGG pathway awu00051
Organism: Acinetobacter wuhouensis (Prokaryotes > Bacteria > other Gammaproteobacteria > Acinetobacter)
The steps and any description are KEGG's general ones. This genome's genes are matched to them by orthology.
Class: Metabolism > Carbohydrate metabolism

Reactions:
  D-Mannose 6-phosphate <=> D-Mannose 1-phosphate (R01818, EC 5.4.2.8). Catalysed by phosphomannomutase: BEN71_18390; phosphomannomutase / phosphoglucomutase: BEN71_14565.
  D-Fructose 1,6-bisphosphate => D-Fructose 6-phosphate. D-Fructose 1,6-bisphosphate + H2O <=> D-Fructose 6-phosphate + Orthophosphate (R00762, EC 3.1.3.11). Catalysed by fructose-1,6-bisphosphatase I: BEN71_07780.
  D-Fructose 1,6-bisphosphate <=> D-Glyceraldehyde 3-phosphate. D-Fructose 1,6-bisphosphate <=> Glycerone phosphate + D-Glyceraldehyde 3-phosphate (R01068, EC 4.1.2.13). Catalysed by fructose-bisphosphate aldolase, class II: BEN71_10580.
  D-Glyceraldehyde 3-phosphate <=> Glycerone phosphate (R01015, EC 5.3.1.1). Catalysed by triosephosphate isomerase (TIM): BEN71_02145.
  D-Fructose 1-phosphate <=> Glycerone phosphate + D-Glyceraldehyde (R02568, EC 4.1.2.13). Catalysed by fructose-bisphosphate aldolase, class II: BEN71_10580.
